Coenzyme A biosynthesis in Carboxydocella thermautotrophica DSM 16521

Class: Cofactor biosynthesis. Proteins placed by automatic annotation (unreviewed entries).

Sub-pathway: CoA from (R)-pantothenate
Step 1 of 5: pantothenate kinase (EC 2.7.1.33). Genes: coaX (SAMN02745885_02181, A0A1T4RLU2)
  (R)-pantothenate + ATP = (R)-4'-phosphopantothenate + ADP + H(+) [RHEA:16373]
Step 3 of 5: phosphopantothenoylcysteine decarboxylase (EC 4.1.1.36); phosphopantothenate--cysteine ligase (CTP) (EC 6.3.2.5). Genes: coaBC (SAMN02745885_00723, A0A1T4MUX2)
  N-[(R)-4-phosphopantothenoyl]-L-cysteine + H(+) = (R)-4'-phosphopantetheine + CO2 [RHEA:16793]
  (R)-4'-phosphopantothenate + L-cysteine + CTP = N-[(R)-4-phosphopantothenoyl]-L-cysteine + CMP + diphosphate + H(+) [RHEA:19397]
Step 4 of 5: pantetheine-phosphate adenylyltransferase (EC 2.7.7.3). Genes: coaD (SAMN02745885_00836, A0A1T4N8R2)
  (R)-4'-phosphopantetheine + ATP + H(+) = 3'-dephospho-CoA + diphosphate [RHEA:19801]
Step 5 of 5: dephospho-CoA kinase (EC 2.7.1.24). Genes: coaE (SAMN02745885_00104, A0A1T4L9P1)
  3'-dephospho-CoA + ATP = ADP + CoA + H(+) [RHEA:18245]
